# Chromatin organisation > organelle machinery > SWI-B chromatin-remodeling complexes > component SWIB

Organism: Tripterygium wilfordii
Source: MapMan bin assignment (PLAZA 5.0)

Genes assigned to this bin (5):
- TWI31G1098
- TWI32G0689
- TWI34G0874
- TWI73G0704
- TWI79G0611

Identifier: 12.6.1.1
Parent bin: Chromatin organisation > organelle machinery > SWI-B chromatin-remodeling complexes
